AMP biosynthesis via de novo pathway in Estrella lausannensis

Class: Purine metabolism. Proteins placed by automatic annotation (unreviewed entries).

Sub-pathway: AMP from IMP
Step 1 of 2: adenylosuccinate synthase (EC 6.3.4.4). Genes: purA (ELAC_1781, A0A0H5DRA8)
  IMP + L-aspartate + GTP = N(6)-(1,2-dicarboxyethyl)-AMP + GDP + phosphate + 2 H(+) [RHEA:15753]
